Butanoate metabolism in unclassified Negativibacillus (metagenomic species pangenome msp_1902)
Subsystem of Gut microbiome atlas model msp_1902, a genome-scale metabolic model of unclassified Negativibacillus (metagenomic species pangenome msp_1902). It holds 4 reactions.
The model file names no subsystems; reactions are grouped by the subsystem or pathway that their identifiers have in BiGG, VMH, KEGG or MetaCyc, so a group may be only a fragment of its pathway.

1. butyraldehyde:NAD+ oxidoreductase (CoA-acetylating), EC 1.2.1.10, 1.2.1.57
   NAD + CoA + Butanal => NADH + H+ + Butyryl-CoA  (cytosol)

2. Acetoacetyl-CoA hydrolase, EC 3.1.2.11
   H2O + Acetoacetyl-CoA => CoA + H+ + Acetoacetate  (cytosol)

3. rxn02768, EC 4.2.1.-
   H2O + Glutaconyl-1-CoA <=> 2-Hydroxyglutaryl-CoA  (cytosol)

4. (E)-Glutaconate CoA-transferase, EC 2.8.3.12
   Acetyl-CoA + 2-Hydroxyglutarate <=> Acetate + 2-Hydroxyglutaryl-CoA  (cytosol)